NAD(+) biosynthesis in Nostoc minutum NIES-26

Class: Cofactor biosynthesis. Proteins placed by automatic annotation (unreviewed entries).

Sub-pathway: iminoaspartate from L-aspartate (oxidase route)
Step 1 of 1: L-aspartate oxidase (EC 1.4.3.16). Genes: A6770_03980 (A0A367QL92)
  L-aspartate + O2 = iminosuccinate + H2O2 [RHEA:25876]

Sub-pathway: nicotinate D-ribonucleotide from nicotinate
Step 1 of 1: nicotinate phosphoribosyltransferase (EC 6.3.4.21). Genes: A6770_15095 (A0A367RKF2)
  5-phospho-alpha-D-ribose 1-diphosphate + nicotinate + ATP + H2O = nicotinate beta-D-ribonucleotide + ADP + phosphate + diphosphate [RHEA:36163]

Sub-pathway: quinolinate from iminoaspartate
Step 1 of 1: quinolinate synthase (EC 2.5.1.72). Genes: nadA (A6770_08710, A0A367S086)
  iminosuccinate + dihydroxyacetone phosphate = quinolinate + phosphate + 2 H2O + H(+) [RHEA:25888]

Sub-pathway: nicotinate D-ribonucleotide from quinolinate
Step 1 of 1: nicotinate-nucleotide diphosphorylase (carboxylating) (EC 2.4.2.19). Genes: A6770_21670 (A0A367R1Z0)
  nicotinate beta-D-ribonucleotide + CO2 + diphosphate = quinolinate + 5-phospho-alpha-D-ribose 1-diphosphate + 2 H(+) [RHEA:12733]

Sub-pathway: deamido-NAD(+) from nicotinate D-ribonucleotide
Step 1 of 1: nicotinate-nucleotide adenylyltransferase (EC 2.7.7.18). Genes: nadD (A6770_01325, A0A367QZE8), nadD (A6770_15100, A0A367RLQ5)
  nicotinate beta-D-ribonucleotide + ATP + H(+) = deamido-NAD(+) + diphosphate [RHEA:22860]

Sub-pathway: NAD(+) from deamido-NAD(+) (L-Gln route)
Step 1 of 1: NAD(+) synthase (glutamine-hydrolyzing) (EC 6.3.5.1). Genes: nadE (A6770_15110, A0A367RM73)
  deamido-NAD(+) + L-glutamine + ATP + H2O = L-glutamate + AMP + diphosphate + NAD(+) + H(+) [RHEA:24384]
